amino acid metabolism > degradation > aspartate family > threonine;amino acid metabolism > synthesis
Chlamydomonas reinhardtii, MapMan bin assignment (MapMan 3, JGI v5.5)

Parent bin: amino acid metabolism > degradation > aspartate family > threonine;amino acid metabolism
Child terms with annotated genes: amino acid metabolism > degradation > aspartate family > threonine;amino acid metabolism > synthesis > branched chain group (1)

amino acid metabolism > degradation > aspartate family > threonine;amino acid metabolism > synthesis > branched chain group (1):
CHLRE_02g073200v5
